Organism: Homo sapiens
Evidence: text mining, prediction, high-throughput screens or automatic expansion of pathway diagrams; not curated as such by hand

Text-mined or predicted regulation:
- Transcription factors without a cited paper, each regulates transcription of [this gene product]: CTCF, ETS1, FOS, MITF, RUNX1, STAT1, TFAP2C [PAZAR, DoRothEA confidence D]; MEF2B, POU2F1 [ReMap, DoRothEA confidence D]; RFX5, TAF1 [ENCODE-proximal]

Target: CKS2
Identifier: P33552
Protein name: Cyclin-dependent kinases regulatory subunit 2